L-homocysteine biosynthesis in Antrihabitans cavernicola

Class: Amino-acid biosynthesis. Proteins placed by automatic annotation (unreviewed entries).

Sub-pathway: L-homocysteine from S-adenosyl-L-homocysteine
Step 1 of 1: adenosylhomocysteinase (EC 3.13.2.1). Genes: ahcY (FOY51_05225, A0A5A7SIB5)
  S-adenosyl-L-homocysteine + H2O = L-homocysteine + adenosine [RHEA:21708]
